# Gm42906
Organism: Mus musculus (translated from human by orthology)
Identifier: A0A0J9YTR8

Regulation collected from pathway and interaction resources:
Ar (Androgen receptor) regulates transcription of Gm42906 [ARACNe-GTEx, HTRIdb, ReMap, DoRothEA confidence C; PMID 20610535]
E2f4 (Transcription factor E2F4) regulates transcription of Gm42906 [HTRIdb; PMID 17531812]
Foxp3 (Forkhead box protein P3) regulates transcription of Gm42906 [HTRIdb; PMID 20554955]
Binding partners, no direction known: Adgrb2 [HPRD, InnateDB; PMID 14697242]; Hmgcr [HPRD, InnateDB; PMID 14697242]; Hsp90ab1 [HPRD, InnateDB; PMID 14697242]; Itpr1 [HPRD, InnateDB; PMID 14697242]; Kif1b [HPRD, InnateDB; PMID 14697242]; Smad1 [HPRD, SPIKE; PMID 15231748]; Tuba1a [Adhesome, InnateDB; PMID 14697242]; Tuba1b [Adhesome, InnateDB; PMID 14697242]; Tuba4a [HPRD, SPIKE; PMID 14697242]